phospholipid desaturation in Fistulifera solaris
Subsystem of phaeogem Fistulifera solaris, a genome-scale metabolic model of Fistulifera solaris. It holds 3 reactions and 2 genes.

reaction | equation | compartment | EC | gene rule | PMID
RXN-1725 | 1-oleoyl-2-palmitoyl-phosphatidylglycerol + dioxygen + 2 a reduced ferredoxin [iron-sulfur] cluster + 2 H+ -> 1-oleoyl-2-(3E)-hexadecenoyl-phosphatidylglycerol + 2 H2O + 2 an oxidized ferredoxin [iron-sulfur] cluster | cytosol | - | FisN_7Hh336 and FisN_7Lh336 | -
RXN-8318 | 1-linoleoyl-2-palmitoyl-phosphatidylglycerol + dioxygen + 2 a reduced ferredoxin [iron-sulfur] cluster + 2 H+ -> 1-linoleoyl-2-(3E)-hexadecenoyl-phosphatidylglycerol + 2 H2O + 2 an oxidized ferredoxin [iron-sulfur] cluster | cytosol | - | FisN_7Hh336 and FisN_7Lh336 | -
RXN-8319 | 1-α-linolenoyl-2-palmitoyl-phosphatidylglycerol + dioxygen + 2 a reduced ferredoxin [iron-sulfur] cluster + 2 H+ -> 1-α-linolenoyl-2-(3E)-hexadecenoyl-phosphatidylglycerol + 2 H2O + 2 an oxidized ferredoxin [iron-sulfur] cluster | cytosol | - | FisN_7Hh336 and FisN_7Lh336 | -